Organism: Sphingomonas abaci. Proteins placed by automatic annotation (unreviewed entries).

Member: 4-hydroxybenzoate polyprenyltransferase (EC 2.5.1.39). Genes: ubiA (GGQ96_003245, A0A7W7AMW8)
  all-trans-octaprenyl diphosphate + 4-hydroxybenzoate = 4-hydroxy-3-(all-trans-octaprenyl)benzoate + diphosphate [RHEA:27782]
Member: 2-methoxy-6-polyprenyl-1,4-benzoquinol methylase (EC 2.1.1.201); demethylmenaquinone methyltransferase (EC 2.1.1.163). Genes: ubiE (GGQ96_000880, A0A7W7EX82)
  a 2-methoxy-6-(all-trans-polyprenyl)benzene-1,4-diol + S-adenosyl-L-methionine = a 5-methoxy-2-methyl-3-(all-trans-polyprenyl)benzene-1,4-diol + S-adenosyl-L-homocysteine + H(+) [RHEA:28286]
  a 2-demethylmenaquinol + S-adenosyl-L-methionine = a menaquinol + S-adenosyl-L-homocysteine + H(+) [RHEA:42640]
Member: 3-demethylubiquinol 3-O-methyltransferase (EC 2.1.1.64); 2-polyprenyl-6-hydroxyphenol methylase (EC 2.1.1.222). Genes: ubiG (GGQ96_000339, A0A7W7EW67)
  a 3-demethylubiquinol + S-adenosyl-L-methionine = a ubiquinol + S-adenosyl-L-homocysteine + H(+) [RHEA:44380]
  a 3-(all-trans-polyprenyl)benzene-1,2-diol + S-adenosyl-L-methionine = a 2-methoxy-6-(all-trans-polyprenyl)phenol + S-adenosyl-L-homocysteine + H(+) [RHEA:31411]
Member: 3-demethoxyubiquinol 3-hydroxylase (EC 1.14.99.60). Genes: coq7 (GGQ96_003476, A0A7W7EZ04)
  a 5-methoxy-2-methyl-3-(all-trans-polyprenyl)benzene-1,4-diol + AH2 + O2 = a 3-demethylubiquinol + A + H2O [RHEA:50908]
Other members. Genes: GGQ96_002329 (A0A7W7AJG7), GGQ96_003776 (A0A7W7AP70), GGQ96_000881 (A0A7W7EYW2)

Pathway: ubiquinone biosynthesis (cofactor biosynthesis) in Sphingomonas abaci.
